Organism: Lentzea alba. Proteins placed by automatic annotation (unreviewed entries).

Sub-pathway: L-kynurenine from L-tryptophan
Step 1 of 2: tryptophan 2,3-dioxygenase (EC 1.13.11.11). Genes: kynA (G7043_11770, A0A7C9RPN0)
  L-tryptophan + O2 = N-formyl-L-kynurenine [RHEA:24536]

Pathway: L-tryptophan degradation via kynurenine pathway (amino-acid degradation) in Lentzea alba.
